Cornified envelope formation - Otolemur garnettii (small-eared galago)
KEGG pathway oga04382
Organism: Otolemur garnettii (small-eared galago) (Eukaryotes > Animals > Mammals > Primates)
The steps and any description are KEGG's general ones. This genome's genes are matched to them by orthology.
Class: Organismal Systems > Development and regeneration

Interactions and regulation (reference wiring, genes placed by orthology)
* Ultra-long-chain omega-hydroxy fatty acid binds the complex of KRT7 group (KRT7, KRT84, KRT71, KRT73, KRT1, KRT79, KRT78, KRT8, KRT80, KRT75, KRT5, KRT72, KRT74, KRT77, KRT3, KRT82, KRT2, KRT4, 100948622 [KRT2], 100950523 [KRT2], 100957625 [KRT2], 100957943 [KRT2], 100958269 [KRT2], 100958589 [KRT2], 100958908 [KRT2], 105887385 [KRT2], 105887457 [KRT2]) + DSG1 group (DSG1, DSG2, DSG3, DSG4).

Genes
* SPTLC1 (100947681): serine palmitoyltransferase 1 [K00654; EC 2.3.1.50]
* SPTLC3 (100948508): serine palmitoyltransferase 3 [K00654; EC 2.3.1.50]
* SPTLC2 (100953975): serine palmitoyltransferase 2 [K00654; EC 2.3.1.50]
* UGCG (100947307): ceramide glucosyltransferase [K00720; EC 2.4.1.80]
* GBA1 (100957640): glucosylceramidase isoform X1 [K01201; EC 3.2.1.45]
* FURIN (100958786): furin [K01349; EC 3.4.21.75]
* CAPN1 (100950762): calpain-1 catalytic subunit [K01367; EC 3.4.22.52]
* BLMH (100942653): bleomycin hydrolase isoform X2 [K01372; EC 3.4.22.40]
* PADI6 (100955714): protein-arginine deiminase type-6 [K01481; EC 3.5.3.15]
* PADI3 (100964419): protein-arginine deiminase type-3 [K01481; EC 3.5.3.15]
* PADI1 (100964733): protein-arginine deiminase type-1 [K01481; EC 3.5.3.15]
* PADI2 (100965044): protein-arginine deiminase type-2 [K01481; EC 3.5.3.15]
* HAL (100964306): histidine ammonia-lyase [K01745; EC 4.3.1.3]
* PPP2R1A (100957401): serine/threonine-protein phosphatase 2A 65 kDa regulatory subunit A alpha isoform [K03456]
* PPP2R1B (100959676): serine/threonine-protein phosphatase 2A 65 kDa regulatory subunit A beta isoform isoform X1 [K03456]
* PPP2R2D (100943029): serine/threonine-protein phosphatase 2A 55 kDa regulatory subunit B delta isoform isoform X1 [K04354]
* PPP2R2C (100956649): protein phosphatase 2, regulatory subunit B, gamma isoform X1 [K04354]
* PPP2R2B (100958858): serine/threonine-protein phosphatase 2A 55 kDa regulatory subunit B beta isoform isoform X1 [K04354]
* PPP2R2A (100963434): serine/threonine-protein phosphatase 2A 55 kDa regulatory subunit B alpha isoform isoform X1 [K04354]
* PPP2CA (100947082): serine/threonine-protein phosphatase 2A catalytic subunit alpha isoform [K04382; EC 3.1.3.16]
* PPP2CB (100949483): serine/threonine-protein phosphatase 2A catalytic subunit beta isoform [K04382; EC 3.1.3.16]
* CASP14 (100964078): caspase 14 [K04401; EC 3.4.22.-]
* KDSR (100954919): 3-ketodihydrosphingosine reductase [K04708; EC 1.1.1.102]
* TGM1 (100947737): protein-glutamine gamma-glutamyltransferase K [K05619; EC 2.3.2.13]
* TGM3 (100949230): protein-glutamine gamma-glutamyltransferase E [K05620; EC 2.3.2.13]
* TGM5 (100940828): protein-glutamine gamma-glutamyltransferase 5 isoform X1 [K05622; EC 2.3.2.13]
* ABCA12 (100956879): ATP-binding cassette, subfamily A (ABC1), member 12 [K05646]
* TJP1 (100952145): tight junction protein ZO-1 isoform X2 [K05701]
* CLDN2 (100941303): claudin-2 [K06087]
* CLDN3 (100945481): claudin-3 [K06087]
* CLDN10 (100946200): claudin-10 [K06087]
* CLDN7 (100946304): claudin-7 isoform X1 [K06087]
* CLDN12 (100946882): claudin-12 [K06087]
* CLDN23 (100948232): claudin-23 [K06087]
* 100948934: claudin-6-like [K06087]
* CLDN20 (100951907): claudin-20 [K06087]
* CLDN34 (100952423): claudin-34 [K06087]
* CLDN8 (100952441): claudin-8 [K06087]
* CLDN16 (100952627): LOW QUALITY PROTEIN: claudin-16 [K06087]
* CLDN17 (100952756): claudin-17 [K06087]
* CLDN1 (100952943): claudin-1 [K06087]
* CLDN25 (100954206): putative claudin-25 [K06087]
* CLDN11 (100954731): claudin-11 [K06087]
* CLDN14 (100956237): claudin-14 [K06087]
* CLDN5 (100958456): claudin-5 [K06087]
* CLDN19 (100961572): claudin-19 [K06087]
* CLDN15 (100962493): claudin-15 [K06087]
* CLDN4 (100963851): claudin-4 [K06087]
* CLDN6 (100964366): claudin-6 [K06087]
* CLDN18 (100965187): LOW QUALITY PROTEIN: claudin-18 [K06087]
* CLDN9 (100965302): claudin-9 [K06087]
* OCLN (100953427): occludin [K06088]
* COL4A6 (100945519): collagen alpha-6(IV) chain [K06237]
* COL4A1 (100945623): collagen alpha-1(IV) chain isoform X1 [K06237]
* COL4A5 (100945835): collagen alpha-5(IV) chain isoform X1 [K06237]
* COL4A2 (100950977): LOW QUALITY PROTEIN: collagen alpha-2(IV) chain [K06237]
* COL4A4 (100958142): collagen alpha-4(IV) chain [K06237]
* COL4A3 (100965274): collagen alpha-3(IV) chain [K06237]
* LAMA5 (100954183): laminin subunit alpha-5 [K06240]
* LAMA3 (100962025): laminin subunit alpha-3 [K06240]
* LAMB3 (100965771): laminin subunit beta-3 [K06244]
* LAMC2 (100953119): laminin subunit gamma-2 [K06246]
* ITGA6 (100962528): integrin alpha-6 [K06485]
* ITGB4 (100953017): LOW QUALITY PROTEIN: integrin beta-4 [K06525]
* DSG1 (100950380): desmoglein 1 [K07596]
* DSG2 (100956043): desmoglein-2 [K07597]
* DSG3 (100956354): desmoglein 3 [K07598]
* DSG4 (100950064): desmoglein 4 [K07599]
* DSC1 (100956667): desmocollin 1 [K07600]
* COL17A1 (100957004): collagen type XVII alpha [K07603]
* KRT23 (100940379): keratin, type I cytoskeletal 23 [K07604]
* KRT35 (100940699): keratin, type I cuticular Ha5 [K07604]
* KRT16 (100941017): keratin, type I cytoskeletal 16 [K07604]
* KRT40 (100941336): keratin, type I cytoskeletal 40 [K07604]
* KRT32 (100941648): keratin, type I cuticular Ha2 [K07604]
* KRT39 (100941956): keratin, type I cytoskeletal 39 [K07604]
* 100942556: LOW QUALITY PROTEIN: keratin, type I cytoskeletal 18-like [K07604]
* KRT28 (100944600): keratin, type I cytoskeletal 28 [K07604]
* KRT27 (100944916): keratin, type I cytoskeletal 27 isoform X2 [K07604]
* KRT25 (100945237): keratin, type I cytoskeletal 25 [K07604]
* KRT18 (100951774): keratin, type I cytoskeletal 18 [K07604]
* KRT9 (100958889): keratin, type I cytoskeletal 9 [K07604]
* KRT13 (100959202): keratin, type I cytoskeletal 13 isoform X1 [K07604]
* KRT36 (100959518): keratin, type I cuticular Ha6 [K07604]
* 100959837: keratin, type I cuticular Ha8 [K07604]
* 100960142: keratin, type I cuticular Ha7-like [K07604]
* 100960451: LOW QUALITY PROTEIN: keratin, type I microfibrillar 48 kDa, component 8C-1 [K07604]
* KRT20 (100963601): keratin, type I cytoskeletal 20 [K07604]
* KRT10 (100963915): keratin, type I cytoskeletal 10 [K07604]
* KRT26 (100964224): keratin, type I cytoskeletal 26 [K07604]
* 100964538: keratin, type I cytoskeletal 24 [K07604]
* 100964857: keratin, type I cytoskeletal 24-like [K07604]
* KRT17 (100965793): keratin, type I cytoskeletal 17 isoform X2 [K07604]
* 100966107: keratin, type I cuticular Ha3-I [K07604]
* KRT19 (100966432): keratin, type I cytoskeletal 19 [K07604]
* 100966750: keratin, type I cytoskeletal 14 isoform X2 [K07604]
* KRT12 (105886317): keratin, type I cytoskeletal 12 [K07604]
* KRT15 (105886328): keratin, type I cytoskeletal 15 isoform X1 [K07604]
* 105886652: keratin, type I cuticular Ha7-like [K07604]
* 105886653: keratin, type I cuticular Ha3-I-like [K07604]
* 105886662: LOW QUALITY PROTEIN: keratin, type I cuticular Ha4 [K07604]
* KRT7 (100947987): keratin, type II cytoskeletal 7 [K07605]
* KRT84 (100948309): keratin, type II cuticular Hb4 [K07605]
* 100948622: keratin, type II cytoskeletal 6A [K07605]
* KRT71 (100949569): keratin, type II cytoskeletal 71 [K07605]
* KRT73 (100949889): keratin, type II cytoskeletal 73 [K07605]
* KRT1 (100950208): keratin, type II cytoskeletal 1 [K07605]
* 100950523: keratin, type II cytoskeletal 2 oral [K07605]
* KRT79 (100950825): keratin, type II cytoskeletal 79 [K07605]
* KRT78 (100951145): keratin, type II cytoskeletal 78 [K07605]
* KRT8 (100951454): keratin, type II cytoskeletal 8 [K07605]
* KRT80 (100957325): keratin, type II cytoskeletal 80 [K07605]
* 100957625: keratin, type II cuticular Hb3 [K07605]
* 100957943: keratin, type II cuticular Hb1 [K07605]
* 100958269: keratin, type II cuticular Hb6 isoform X1 [K07605]
* 100958589: keratin, type II cuticular Hb1-like [K07605]
* 100958908: keratin, type II cuticular Hb5 [K07605]
* KRT75 (100959224): keratin, type II cytoskeletal 75 [K07605]
* KRT5 (100959855): keratin, type II cytoskeletal 5 isoform X1 [K07605]
* KRT72 (100960163): keratin, type II cytoskeletal 72 isoform X1 [K07605]
* KRT74 (100960472): keratin, type II cytoskeletal 74 [K07605]
* KRT77 (100961108): keratin, type II cytoskeletal 1b [K07605]
* KRT3 (100961428): keratin, type II cytoskeletal 3 [K07605]
* KRT82 (105886314): keratin, type II cuticular Hb2 [K07605]
* KRT2 (105886335): keratin, type II cytoskeletal 2 epidermal [K07605]
* KRT4 (105887046): keratin, type II cytoskeletal 4 isoform X1 [K07605]
* 105887385: LOW QUALITY PROTEIN: keratin, type II cytoskeletal 8-like [K07605]
* 105887457: LOW QUALITY PROTEIN: keratin, type II cytoskeletal 8-like [K07605]
* ALOX12B (100958715): arachidonate 12-lipoxygenase (R-type) [K08021; EC 1.13.11.-]
* PRSS8 (100966164): prostasin [K08664; EC 3.4.21.-]
* ST14 (100949160): suppressor of tumorigenicity 14 protein [K08670; EC 3.4.21.109]
* PCSK6 (100949975): proprotein convertase subtilisin/kexin type 6 [K08672; EC 3.4.21.-]
* EPHX2 (100958729): bifunctional epoxide hydrolase 2 [K08726; EC 3.3.2.10, 3.1.3.76]
* SLC27A1 (100953173): long-chain fatty acid transport protein 1 [K08745; EC 6.2.1.-]
* SLC27A4 (100961079): long-chain fatty acid transport protein 4 [K08745; EC 6.2.1.-]
* JUP (100965477): junction plakoglobin [K10056]
* ELOVL1 (100949949): elongation of very long chain fatty acids protein 1 [K10247; EC 2.3.1.199]
* ELOVL4 (100952326): elongation of very long chain fatty acids protein 4 [K10249; EC 2.3.1.199]
* DSP (100953441): desmoplakin isoform X1 [K10381]
* DST (100953143): dystonin isoform X4 [K10382]
* EVPL (100942583): envoplakin isoform X1 [K10383]
* LORICRIN (100959403): loricrin isoform X1 [K10385]
* PPL (100948929): periplakin [K10386]
* PKP1 (100940946): plakophilin-1 [K10387]
* PLEC (100941839): plectin isoform X7 [K10388]
* PPP2R3B (100944212): serine/threonine-protein phosphatase 2A regulatory subunit B'' subunit beta isoform X3 [K11583]
* PPP2R3C (100949138): serine/threonine-protein phosphatase 2A regulatory subunit B'' subunit gamma isoform X1 [K11583]
* PPP2R3A (100961106): serine/threonine-protein phosphatase 2A regulatory subunit B'' subunit alpha isoform X1 [K11583]
* PPP2R5E (100942940): serine/threonine-protein phosphatase 2A 56 kDa regulatory subunit epsilon isoform [K11584]
* PPP2R5C (100944450): serine/threonine-protein phosphatase 2A 56 kDa regulatory subunit gamma isoform isoform X8 [K11584]
* PPP2R5B (100945821): serine/threonine-protein phosphatase 2A 56 kDa regulatory subunit beta isoform isoform X2 [K11584]
* PPP2R5D (100951347): serine/threonine-protein phosphatase 2A 56 kDa regulatory subunit delta isoform [K11584]
* PPP2R5A (100960529): serine/threonine-protein phosphatase 2A 56 kDa regulatory subunit alpha isoform [K11584]
* PKP2 (100963425): plakophilin-2 [K12642]
* ABHD5 (100946533): 1-acylglycerol-3-phosphate O-acyltransferase ABHD5 [K13699; EC 2.3.1.51]
* COL7A1 (100947408): collagen type VII alpha [K16628]
* PNPLA1 (100957737): patatin-like phospholipase domain-containing protein 1 isoform X1 [K16813; EC 2.3.1.296]
* GBA2 (100941196): non-lysosomal glucosylceramidase [K17108; EC 3.2.1.45]
* 100950476: protein S100-A10 [K17274]
* 100963702: protein S100-A10 [K17274]
* S100A10 (100964514): protein S100-A10 [K17274]
* CYP4F22 (100941590): cytochrome P450 4F22 [K17731; EC 1.14.14.177]
* TCHH (100963470): trichohyalin [K18626]
* ALOXE3 (100958391): hydroperoxide isomerase ALOXE3 [K18684; EC 4.2.1.152, 5.4.4.7]
* 100960654: protein S100-A7-like [K21126]
* S100A8 (100960339): protein S100-A8 [K21127]
* S100A9 (100950887): protein S100-A9 [K21128]
* EPHX3 (100966277): epoxide hydrolase 3 [K22368; EC 3.3.2.10]
* CDSN (100955632): corneodesmosin [K23457]
* S100A1 (100953741): protein S100-A1 [K23758]
* S100A2 (111722383): protein S100-A2 [K23759]
* S100A3 (100952482): LOW QUALITY PROTEIN: protein S100-A3 [K23760]
* S100A4 (100952156): protein S100-A4 [K23761]
* S100A5 (100962844): protein S100-A5 [K23762]
* S100A6 (100951841): protein S100-A6 [K23764]
* S100A13 (100953421): protein S100-A13 [K23765]
* S100A11 (100964103): protein S100-A11 [K23765]
* 105886886: protein S100-A11 [K23765]
* 100957687: protein S100-A12 [K23766]
* S100A14 (100953116): protein S100-A14 [K23767]
* S100A16 (100952800): protein S100-A16 [K23768]
* TCHHL1 (100963786): LOW QUALITY PROTEIN: trichohyalin-like protein 1 [K23769]
* SDR9C7 (100947776): short-chain dehydrogenase/reductase family 9C member 7 [K24425; EC 1.1.1.-]
* ASPRV1 (100961439): retroviral-like aspartic protease 1 [K24552; EC 3.4.23.-]
* CERS3 (100941752): ceramide synthase 3 [K24622; EC 2.3.1.297, 2.3.1.298]
* IVL (100949000): involucrin [K28330]
* 100961275: late cornified envelope protein [K28332]
* KAZN (100958871): kazrin [K28344]
* PKP3 (100944375): plakophilin 3 [K28841]
